Pathway: Phosphonate and phosphinate metabolism - Brassica rapa (field mustard)
KEGG pathway brp00440
Organism: Brassica rapa (field mustard) (Eukaryotes > Plants > Eudicots > Mustard family)
The steps and any description are KEGG's general ones. This genome's genes are matched to them by orthology.
Class: Metabolism > Metabolism of other amino acids

Reactions
2-Aminoethylphosphonate => CMP-2-aminoethylphosphonate. CTP + 2-Aminoethylphosphonate <=> Diphosphate + CMP-2-aminoethylphosphonate (R04247, EC 2.7.7.14). Catalysed by ethanolamine-phosphate cytidylyltransferase: 103874581, 103867086, 103857803, 103865679.
CMP-2-aminoethylphosphonate => Diacylglyceryl-2-aminoethylphosphonate. CMP-2-aminoethylphosphonate + 1,2-Diacyl-sn-glycerol <=> CMP + Diacylglyceryl-2-aminoethylphosphonate (R04920, EC 2.7.8.1). Catalysed by ethanolaminephosphotransferase: 103854087, 103875369, AAPT3 (103843045), AAPT1 (103872056).
N-Trimethyl-2-aminoethylphosphonate => CMP-N-trimethyl-2-aminoethylphosphonate. CTP + N-Trimethyl-2-aminoethylphosphonate <=> Diphosphate + CMP-N-trimethyl-2-aminoethylphosphonate (R02590, EC 2.7.7.15). Catalysed by choline-phosphate cytidylyltransferase: 103847616, 103843610, 103857417, 103867630, 103871315.
